# Glycerophospholipid metabolism - Candidatus Endolissoclinum faulkneri L2
KEGG pathway thal00564
Organism: Candidatus Endolissoclinum faulkneri L2 (Prokaryotes > Bacteria > Alphaproteobacteria > Endolissoclinum)
Genes are placed on KEGG's reference pathway by orthology. The organism may not use every step.
Class: Metabolism > Lipid metabolism

Phosphatidylethanolamine (PE) biosynthesis, PA => PS => PE (module M00093, complete in this genome)
1. Phosphatidate => CDP-diacylglycerol. CTP + Phosphatidate <=> Diphosphate + CDP-diacylglycerol (R01799, EC 2.7.7.41). Catalysed by phosphatidate cytidylyltransferase: A1OE_816.
2. CDP-diacylglycerol => Phosphatidylserine. CDP-diacylglycerol + L-Serine <=> CMP + Phosphatidylserine (R01800, EC 2.7.8.8). Catalysed by CDP-diacylglycerol---serine O-phosphatidyltransferase: pssA (A1OE_883).
3. Phosphatidylserine => Phosphatidylethanolamine. Phosphatidylserine <=> Phosphatidylethanolamine + CO2 (R02055, EC 4.1.1.65). Catalysed by phosphatidylserine decarboxylase: A1OE_882.

Further reactions
  sn-Glycerol 3-phosphate <=> Glycerone phosphate. sn-Glycerol 3-phosphate + NAD+ <=> Glycerone phosphate + NADH + H+ (R00842, EC 1.1.1.94). Catalysed by glycerol-3-phosphate dehydrogenase (NAD(P)+): A1OE_524.
  1-Acyl-sn-glycerol 3-phosphate => Phosphatidate. Phosphatidate + CoA <=> 1-Acyl-sn-glycerol 3-phosphate + Acyl-CoA (R02241, EC 2.3.1.51). Catalysed by 1-acyl-sn-glycerol-3-phosphate acyltransferase: A1OE_792.
  sn-Glycerol 3-phosphate <=> Glycerone phosphate. sn-Glycerol 3-phosphate + NADP+ <=> Glycerone phosphate + NADPH + H+ (R00844, EC 1.1.1.94). Catalysed by glycerol-3-phosphate dehydrogenase (NAD(P)+): A1OE_524.
  sn-Glycerol 3-phosphate => 1-Acyl-sn-glycerol 3-phosphate. Acyl phosphate + sn-Glycerol 3-phosphate <=> 1-Acyl-sn-glycerol 3-phosphate + Orthophosphate (R12241, EC 2.3.1.275). Catalysed by acyl phosphate:glycerol-3-phosphate acyltransferase: A1OE_1461.
  CDP-diacylglycerol => Phosphatidylglycerophosphate. CDP-diacylglycerol + sn-Glycerol 3-phosphate <=> CMP + Phosphatidylglycerophosphate (R01801, EC 2.7.8.5). Catalysed by CDP-diacylglycerol---glycerol-3-phosphate 3-phosphatidyltransferase: pgsA (A1OE_955).
  Phosphatidylglycerophosphate => Phosphatidylglycerol. Phosphatidylglycerophosphate + H2O <=> Phosphatidylglycerol + Orthophosphate (R02029, EC 3.1.3.27). Catalysed by phosphatidylglycerophosphatase A: A1OE_1421.

Modules complete in this genome
  Phosphatidylethanolamine (PE) biosynthesis, PA => PS => PE (M00093)
